Organism: Ereboglobus luteus. Proteins placed by automatic annotation (unreviewed entries).

Other members. Genes: psd (CKA38_03155, A0A2U8E6M4)

Pathway: phosphatidylethanolamine biosynthesis (phospholipid metabolism) in Ereboglobus luteus.
